Organism: Miscanthus sinensis
Source: MapMan bin assignment (PLAZA 5.0)

Genes assigned to this bin (2):
- Misin02G338200
- Misin01G357500

MapMan bin: Protein biosynthesis > ribosome biogenesis > small ribosomal subunit (SSU) > SSU processome > pre-40S ribosomal subunit nuclear assembly > assembly factor (UTP14)
Identifier: 17.1.3.2.1.11
Parent bin: Protein biosynthesis > ribosome biogenesis > small ribosomal subunit (SSU) > SSU processome > pre-40S ribosomal subunit nuclear assembly
